Chorismate biosynthesis in Methanococcus aeolicus Nankai-3

Class: Metabolic intermediate biosynthesis. Proteins placed by automatic annotation (unreviewed entries).

Sub-pathway: chorismate from D-erythrose 4-phosphate and phosphoenolpyruvate
Step 5 of 7: shikimate kinase (EC 2.7.1.71). Genes: aroK (Maeo_0247, A6UTL5)
  shikimate + ATP = 3-phosphoshikimate + ADP + H(+) [RHEA:13121]
